Neurotransmitter clearance

Organism: Danio rerio
Source: Reactome R-DRE-112311

Inferred computationally, by protein orthology, from the curated human pathway; names of forms and residue numbers follow that pathway's proteins.

Parent pathway: Transmission across Chemical Synapses
Contains the pathways:
- Clearance of dopamine
- Clearance of seratonin

Steps:

Step 1. Noradrenaline clearance from the synaptic cleft
Reaction: NAd [extracellular region] => NAd [cytosol]
Enzyme or catalyst: SLC22A1,SLC22A2 [plasma membrane], neurotransmitter transmembrane transporter activity
Where:
  NAd = (R)-noradrenaline(1+)
  SLC22A1,SLC22A2 = any of slc22a2(1-555), Homologues of SLC22A1
  Homologues of SLC22A1 = any of slc22a3(1-554), slc22a2(1-554)
PMID: 9260930

Members (sub-pathways included) (8): aldh2.2, comta, maoa, slc22a2, slc22a3, slc6a3, slc6a4a, tomt